EMBL GEMs Pseudomonas thermotolerans DSM 14292: Transport, Outer Membrane
Organism: Pseudomonas thermotolerans DSM 14292
24 reactions and 14 genes.
The model file names no subsystems; reactions are grouped by the subsystem or pathway that their identifiers have in BiGG, VMH, KEGG or MetaCyc, so a group may be only a fragment of its pathway.

reaction | equation | compartment | EC | gene rule | PMID
Benzoate transport via diffusion (extracellular to periplasm) | Benzoate [extracellular space] ⇌ Benzoate [periplasm] | several | - | WP_017937266.1 or WP_026146564.1 or WP_040640644.1 | -
CHOLS LPAREN ex RPAREN | Choline sulfate [extracellular space] ⇌ Choline sulfate [periplasm] | several | - | WP_017938878.1 | -
Fatty acid (dodecanoate) transport via facilitated irreversible diffusion (extracellular to periplasm) | Dodecanoate (n-C12:0) [extracellular space] → Dodecanoate (n-C12:0) [periplasm] | several | - | WP_017939598.1 | -
Fe-enterobactin transport via ton system (extracellular) | Fe-enterobactin [extracellular space] + H+ [periplasm] → H+ [cytosol] + Fe-enterobactin [periplasm] | several | - | - | -
Guanine transport via diffusion (extracellular to periplasm) | Guanine [extracellular space] ⇌ Guanine [periplasm] | several | - | WP_017937266.1 or WP_017937418.1 or WP_040640644.1 | -
Hexadecanoate transport via facilitated irreversible diffusion (extracellular to periplasm) | Hexadecanoate (n-C16:0) [extracellular space] → Hexadecanoate (n-C16:0) [periplasm] | several | - | WP_017939598.1 | -
Hexadecenoate transport via facilitated irreversible diffusion (extracellular to periplasm) | Hexadecenoate (n-C16:1) [extracellular space] → Hexadecenoate (n-C16:1) [periplasm] | several | - | WP_017939598.1 | -
4-hydroxyphenylacetate transport via diffusion (extracellular to periplasm) | 4-Hydroxyphenylacetate [extracellular space] ⇌ 4-Hydroxyphenylacetate [periplasm] | several | - | - | -
Isobutyrate transport via diffusion (extracellular to periplasm) | Isobutyrate [extracellular space] ⇌ Isobutyrate [periplasm] | several | - | WP_017937266.1 or WP_040640644.1 | -
Inosine transport via diffusion (extracellular to periplasm) | Inosine [extracellular space] ⇌ Inosine [periplasm] | several | - | WP_017937418.1 | -
KDO(2)-lipid IV A transport via vector (periplasm to extracellular) | KDO(2)-lipid IV(A) [periplasm] → KDO(2)-lipid IV(A) [extracellular space] | several | - | - | -
L-cysteate transport via ABC system  (extracellular to periplasm) | L-Cysteate [extracellular space] ⇌ L-Cysteate [periplasm] | several | - | WP_017937266.1 or WP_040640644.1 | -
Octadecanoate transport via facilitated irreversible diffusion (extracellular to periplasm) | Octadecanoate (n-C18:0) [extracellular space] → Octadecanoate (n-C18:0) [periplasm] | several | - | WP_017939598.1 | -
Octadecenoate (n-C18:1) transport via facilitated irreversible diffusion (extracellular to periplasm) | Octadecenoate (n-C18:1) [extracellular space] → Octadecenoate (n-C18:1) [periplasm] | several | - | WP_017939598.1 | -
Propanol transport via diffusion (extracellular to periplasm) | 1-Propanol [extracellular space] ⇌ 1-Propanol [periplasm] | several | - | WP_017937266.1 or WP_040640644.1 | -
Salmochelin S4 Fe III transport via ton system extracellular | H+ [periplasm] + Salmochelin-S4-Fe-III [extracellular space] → H+ [cytosol] + Salmochelin-S4-Fe-III [periplasm] | several | - | WP_017937722.1 and WP_017939670.1 and WP_017939671.1 and WP_026146649.1 | -
Toluene  outer membrane porin transport | Toluene [extracellular space] ⇌ Toluene [periplasm] | several | - | WP_017937266.1 or WP_040640644.1 | -
Tetradecanoate transport via facilitated irreversible diffusion (extracellular to periplasm) | Tetradecanoate (n-C14:0) [extracellular space] → Tetradecanoate (n-C14:0) [periplasm] | several | - | WP_017939598.1 | -
Tetradecenoate transport via facilitated irreversible diffusion (extracellular to periplasm) | Tetradecenoate (n-C14:1) [extracellular space] → Tetradecenoate (n-C14:1) [periplasm] | several | - | WP_017939598.1 | -
Uridine transport via diffusion (extracellular to periplasm) | Uridine [extracellular space] ⇌ Uridine [periplasm] | several | - | WP_017937418.1 | -
Novobiocin transport via diffusion (extracellular to periplasm) | Novobiocin [extracellular space] ⇌ Novobiocin [periplasm] | several | - | none (spontaneous) | -
Novobiocin transport via TolC system | H+ [periplasm] + Novobiocin [periplasm] → H+ [cytosol] + Novobiocin [extracellular space] | several | - | (WP_017938281.1 and WP_017939426.1 and WP_017939664.1) or (WP_017939426.1 and WP_017939663.1 and WP_017939664.1) | -
Rifampin transport via diffusion (extracellular to periplasm) | Rifampin [extracellular space] ⇌ Rifampin [periplasm] | several | - | none (spontaneous) | -
Rifampin transport via TolC system | H+ [periplasm] + Rifampin [periplasm] → H+ [cytosol] + Rifampin [extracellular space] | several | - | (WP_017938281.1 and WP_017939426.1 and WP_017939664.1) or (WP_017939426.1 and WP_017939663.1 and WP_017939664.1) | -

Genes: WP_017937266.1, WP_026146564.1, WP_040640644.1, WP_017938878.1, WP_017939598.1, WP_017937418.1, WP_017938281.1, WP_017939426.1, WP_017939664.1, WP_017939663.1, WP_017937722.1, WP_017939670.1, WP_017939671.1, WP_026146649.1